L-arginine degradation via ADI pathway in Yersinia enterocolitica subsp. palearctica Y11

Class: Amino-acid degradation. Proteins placed by automatic annotation (unreviewed entries).

Sub-pathway: carbamoyl phosphate from L-arginine
Step 1 of 2: arginine deiminase (EC 3.5.3.6). Genes: arcA (Y11_37681, A0A0H3P0P3)
  L-arginine + H2O = L-citrulline + NH4(+) [RHEA:19597]
